Regulon: 486521 targets
Species: Arabidopsis lyrata
Database: PlantRegMap
Method: promoter scan with the factor's binding motif, no further support

Genes with the motif in their promoter (343):
488346, 920163, 358384, 933503, 929239, 935487, 926474, 486691, 471106, 918924, 489300, 496822, 494224, 912355, 919505, 358858, 494053, 889656, 475455, 496683, 495668, 946631, 490075, 932085, 935489,
496101, 937299, 951673, 496963, 486893, 496047, 940287, 470137, 946959, 475472, 931814, 905006, 340965, 927661, 475488, 496030, 357626, 942611, 920643, 332797, 919385, 938022, 480911, 325857, 941374,
948161, 936049, 923839, 900413, 899849, 313871, 905623, 891979, 496327, 924080, 489814, 948148, 907180, 888624, 919860, 476787, 313033, 942728, 478465, 481119, 904917, 927049, 487053, 950744, 317457,
333388, 472220, 311931, 913003, 472662, 336541, 919738, 934322, 331330, 915144, 484508, 927596, 494231, 899881, 478021, 919092, 472168, 896256, 912913, 947151, 337343, 930649, 483710, 496682, 931489,
909302, 472526, 342398, 905222, 934335, 478884, 910348, 916250, 897878, 896412, 938506, 951414, 350135, 896306, 932616, 489855, 903923, 485169, 936255, 472619, 947495, 475932, 914068, 891959, 475979,
950025, 932427, 925941, 897351, 897210, 479523, 476794, 490080, 925286, 927597, 932338, 478856, 934330, 905520, 938499, 941400, 486690, 943869, 942841, 491683, 924687, 926503, 485811, 339849, 913964,
475501, 478971, 897291, 913391, 918705, 474106, 324042, 491582, 948403, 930482, 950300, 927402, 939352, 909638, 316612, 475086, 920906, 925761, 470302, 493467, 320178, 317848, 323669, 473716, 491154,
923800, 925061, 896735, 494401, 481702, 927052, 912905, 936022, 492869, 911120, 493145, 355482, 475351, 913806, 932690, 905514, 905663, 318480, 478057, 482064, 917615, 952051, 922577, 947377, 355584,
909416, 927622, 926121, 470881, 491007, 952585, 896310, 496518, 912760, 481434, 937948, 924078, 484098, 888785, 489005, 936938, 915897, 478464, 473311, 341207, 476003, 496623, 906155, 936256, 936456,
927786, 490837, 939353, 488918, 314880, 934323, 915793, 341554, 931392, 477403, 952267, 904144, 908477, 947358, 487518, 943991, 925744, 350417, 925800, 495386, 900741, 894706, 491815, 907564, 933769,
920007, 493473, 952035, 912819, 923329, 926504, 920650, 907710, 493828, 489361, 906126, 926207, 888434, 951580, 940606, 926293, 941861, 470810, 919763, 922337, 483095, 487223, 894292, 891118, 486026,
478579, 344669, 905525, 916233, 493675, 930499, 947150, 948820, 918617, 922444, 479845, 899744, 336890, 902234, 471480, 476752, 487674, 489362, 899060, 933138, 921631, 942788, 895293, 489818, 916358,
478305, 482492, 949921, 892758, 340511, 487296, 921362, 930310, 472062, 912828, 923008, 930298, 483709, 490036, 481070, 920104, 473901, 950944, 942058, 892431, 352174, 951976, 922952, 344051, 479891,
940881, 913598, 943328, 900118, 949560, 941909, 948084, 926502, 926990, 485609, 473161, 896757, 491816, 481296, 312054, 317466, 480001, 488907
